Riboflavin metabolism in Fusobacterium hwasookii ChDC F206
Subsystem of 1307443.5 (emmamglass/ProbioticsAndWomensHealth), a genome-scale metabolic model of Fusobacterium hwasookii ChDC F206. It holds 9 reactions and 10 genes.
The model file names no subsystems; reactions are grouped by the subsystem or pathway that their identifiers have in BiGG, VMH, KEGG or MetaCyc, so a group may be only a fragment of its pathway.
Gene identifiers with a prefix, such as fhw:RN87_04220, appear to be sequence matches in KEGG and can belong to other species.

1. 5-Amino-6-(5-Phosphoribitylamino)Uracil:Nadp+ 1'-Oxidoreductase (rxn33143_c), EC 1.1.1.193
   5-Amino-6--5-phosphoribitylaminouracil + NADP <-> NADPH + H+ + 5-Amino-6--5-phosphoribosylaminouracil  (cytosol)
   Genes: fhw:RN87_04220

2. 3,4-Dihydroxy-2-butanone 4-phosphate synthase (rxn32814_c), EC 4.1.99.12
   D-Ribulose5-phosphate -> Formate + H+ + 3-4-dihydroxy-2-butanone4-phosphate  (cytosol)
   Genes: fhw:RN87_04210

3. 5-amino-6-(D-ribitylamino)uracil butanedionetransferase (rxn32021_c), EC 2.5.1.78
   3-4-dihydroxy-2-butanone4-phosphate + 4--1-D-Ribitylamino-5-aminouracil -> 2 H2O + Phosphate + H+ + 6-7-Dimethyl-8--1-D-ribityllumazine  (cytosol)
   Genes: fhw:RN87_04225

4. 6,7-Dimethyl-8-(1-D-ribityl)lumazine:6,7-dimethyl-8-(1-D-ribityl) (rxn32591_c), EC 2.5.1.9
   2 6-7-Dimethyl-8--1-D-ribityllumazine + H+ -> Riboflavin + 4--1-D-Ribitylamino-5-aminouracil  (cytosol)
   Genes: fpd:CTM68_02625 or fnu:FN1507

5. ATP:riboflavin 5'-phosphotransferase (rxn32424_c), EC 2.7.1.26
   ATP + Riboflavin <-> FMN + ADP  (cytosol)
   Genes: fhw:RN87_06425 or sbr:SY1_23010

6. ATP:FMN adenylyltransferase (rxn33129_c), EC 2.7.7.2
   ATP + FMN -> PPi + FAD  (cytosol)
   Genes: fhw:RN87_06425 or sbr:SY1_23010

7. GTP 7,8-8,9-dihydrolase (diphosphate-forming) (rxn32287_c), EC 3.5.4.25
   3 H2O + GTP -> PPi + Formate + 3 H+ + 2,5-Diamino-6-(5'-phosphoribosylamino)-4-pyrimidineone  (cytosol)
   Genes: fhw:RN87_04210 or vro:BSZ04_04055

8. 2,5-Diamino-6-hydroxy-4-(5-phosphoribosylamino)-pyrimidine 2-aminohydrolase (rxn32932_c), EC 3.5.4.26
   2,5-Diamino-6-(5'-phosphoribosylamino)-4-pyrimidineone + H2O + H+ -> 5-Amino-6--5-phosphoribosylaminouracil + NH3  (cytosol)
   Genes: fhw:RN87_04220

9. 5-amino-6-(5-phosphoribitylamino)uracil phosphatase (rxn31834_c), EC 3.1.3.-, 3.1.3.104
   H2O + 5-Amino-6--5-phosphoribitylaminouracil -> Phosphate + 4--1-D-Ribitylamino-5-aminouracil  (cytosol)
   Genes: sgt:SGGB_0379 or fpei:C4N17_02790